A KEGG organism pathway
Organism: Parasphingopyxis algicola (Prokaryotes > Bacteria > Alphaproteobacteria > Parasphingopyxis)
The steps and any description are KEGG's general ones. This genome's genes are matched to them by orthology.

Reaction sequence 1
1. Pantothenate => D-4'-Phosphopantothenate. ATP + Pantothenate <=> ADP + D-4'-Phosphopantothenate (R03018, EC 2.7.1.33). Catalysed by type III pantothenate kinase: HFP57_04565.
2. D-4'-Phosphopantothenate => (R)-4'-Phosphopantothenoyl-L-cysteine. CTP + D-4'-Phosphopantothenate + L-Cysteine <=> CMP + Diphosphate + (R)-4'-Phosphopantothenoyl-L-cysteine (R04231, EC 6.3.2.5). Catalysed by phosphopantothenoylcysteine decarboxylase / phosphopantothenate---cysteine ligase: coaBC (HFP57_04930).
3. (R)-4'-Phosphopantothenoyl-L-cysteine => Pantetheine 4'-phosphate. (R)-4'-Phosphopantothenoyl-L-cysteine <=> Pantetheine 4'-phosphate + CO2 (R03269, EC 4.1.1.36). Catalysed by phosphopantothenoylcysteine decarboxylase / phosphopantothenate---cysteine ligase: coaBC.
4. Pantetheine 4'-phosphate <=> Dephospho-CoA. ATP + Pantetheine 4'-phosphate <=> Diphosphate + Dephospho-CoA (R03035, EC 2.7.7.3). Catalysed by pantetheine-phosphate adenylyltransferase: coaD (HFP57_00755).
5. Dephospho-CoA => CoA. ATP + Dephospho-CoA <=> ADP + CoA (R00130, EC 2.7.1.24). Catalysed by dephospho-CoA kinase: HFP57_11800.

Reaction sequence 2 (genes listed for only part of it)
1. L-Valine <=> 3-Methyl-2-oxobutanoic acid. L-Valine + 2-Oxoglutarate <=> 3-Methyl-2-oxobutanoic acid + L-Glutamate (R01214, EC 2.6.1.42). Catalysed by branched-chain amino acid aminotransferase: HFP57_00115, HFP57_15015.
2. 3-Methyl-2-oxobutanoic acid => 2-Dehydropantoate. 5,10-Methylenetetrahydrofolate + 3-Methyl-2-oxobutanoic acid + H2O <=> Tetrahydrofolate + 2-Dehydropantoate (R01226, EC 2.1.2.11). Catalysed by 3-methyl-2-oxobutanoate hydroxymethyltransferase: panB (HFP57_15335).
3. 2-Dehydropantoate <=> (R)-Pantoate. Reaction R02472. No gene is listed for this step.
4. New starting compound: L-Aspartate => beta-Alanine. Reaction R00489. No gene is listed for this step.
5. (R)-Pantoate + beta-Alanine => Pantothenate. ATP + (R)-Pantoate + beta-Alanine <=> AMP + Diphosphate + Pantothenate (R02473, EC 6.3.2.1). Catalysed by pantoate--beta-alanine ligase: HFP57_09655.

Further reactions
3-Aminopropanal => beta-Alanine. 3-Aminopropanal + NAD+ + H2O <=> beta-Alanine + NADH + H+ (R00904, EC 1.2.1.3). Catalysed by aldehyde dehydrogenase (NAD+): HFP57_16005, HFP57_17805.
CoA + Apo-[acyl-carrier protein] => Acyl-carrier protein + Adenosine 3',5'-bisphosphate. CoA + Apo-[acyl-carrier protein] <=> Adenosine 3',5'-bisphosphate + Acyl-carrier protein (R01625, EC 2.7.8.7). Catalysed by holo-[acyl-carrier protein] synthase: HFP57_09630.
Pyruvate => (S)-2-Acetolactate. (S)-2-Acetolactate + CO2 <=> 2 Pyruvate (R00226, EC 2.2.1.6). Catalysed by acetolactate synthase I/II/III large subunit: HFP57_01595, HFP57_02315, HFP57_06440; acetolactate synthase I/III small subunit: ilvN (HFP57_01590).
(S)-2-Acetolactate => (R)-2,3-Dihydroxy-3-methylbutanoate. (R)-2,3-Dihydroxy-3-methylbutanoate + NADP+ <=> (S)-2-Acetolactate + NADPH + H+ (R04439, EC 1.1.1.86). Catalysed by ketol-acid reductoisomerase: ilvC (HFP57_01580).
(R)-2,3-Dihydroxy-3-methylbutanoate => 3-Methyl-2-oxobutanoic acid. (R)-2,3-Dihydroxy-3-methylbutanoate <=> 3-Methyl-2-oxobutanoic acid + H2O (R04441, EC 4.2.1.9). Catalysed by dihydroxy-acid dehydratase: ilvD (HFP57_04340).
Pantetheine => Pantetheine 4'-phosphate. ATP + Pantetheine <=> ADP + Pantetheine 4'-phosphate (R02971, EC 2.7.1.33). Catalysed by type III pantothenate kinase: HFP57_04565.
N-((R)-Pantothenoyl)-L-cysteine => (R)-4'-Phosphopantothenoyl-L-cysteine. ATP + N-((R)-Pantothenoyl)-L-cysteine <=> ADP + (R)-4'-Phosphopantothenoyl-L-cysteine (R04391, EC 2.7.1.33). Catalysed by type III pantothenate kinase: HFP57_04565.

This pathway is Pantothenate and CoA biosynthesis - Parasphingopyxis algicola.
KEGG pathway palg00770
Class: Metabolism > Metabolism of cofactors and vitamins

Modules complete in this genome
Valine/isoleucine biosynthesis, pyruvate => valine / 2-oxobutanoate => isoleucine (M00019)
Coenzyme A biosynthesis, pantothenate => CoA (M00120)
